Murein Biosynthesis in Clostridium frigidicarnis DSM 12271
Subsystem of EMBL GEMs Clostridium frigidicarnis DSM 12271, a genome-scale metabolic model of Clostridium frigidicarnis DSM 12271. It holds 7 reactions and 3 genes.
The model file names no subsystems; reactions are grouped by the subsystem or pathway that their identifiers have in BiGG, VMH, KEGG or MetaCyc, so a group may be only a fragment of its pathway.

reaction | equation | compartment | EC | gene rule | PMID
Murein D,D-carboxypeptidase (murein5p3p) (periplasm) | H2O + Two linked disacharide pentapeptide and tripeptide murein units (uncrosslinked, middle of chain) → D-Alanine + Two linked disacharide tetrapeptide and tripeptide murein units (uncrosslinked, middle of chain) | periplasm | 3.4.16.4 | WP_090040560.1 | -
Murein polymerizing transglycosylase | 2 Undecaprenyl-diphospho-N-acetylmuramoyl-(N-acetylglucosamine)-L-ala-D-glu-meso-2,6-diaminopimeloyl-D-ala-D-ala [cytosol] → 2 H+ [cytosol] + 2 Undecaprenyl diphosphate [cytosol] + Two linked disacharide pentapeptide murein units (uncrosslinked, middle of chain) [periplasm] | several | - | WP_090039223.1 | -
Murein crosslinking transpeptidase 1A:(A2pm->D-ala) (periplasm) | Two linked disacharide pentapeptide murein units (uncrosslinked, middle of chain) → D-Alanine + Two disacharide linked murein units, pentapeptide crosslinked tetrapeptide (A2pm->D-ala) (middle of chain) | periplasm | - | WP_090039687.1 | -
Murein D,D-carboxypeptidase (murein5px4p) (periplasm) | H2O + Two disacharide linked murein units, pentapeptide crosslinked tetrapeptide (A2pm->D-ala) (middle of chain) → D-Alanine + Two disacharide linked murein units, tetrapeptide corsslinked tetrapeptide (A2pm->D-ala) (middle of chain) | periplasm | 3.4.16.4 | WP_090040560.1 | -
Murein crosslinking transpeptidase 1B:(A2pm->A2pm) (periplasm) | Two linked disacharide pentapeptide murein units (uncrosslinked, middle of chain) → D-Alanyl-D-alanine + Two disacharide linked murein units, pentapeptide corsslinked tripeptide (A2pm->A2pm) (middle of chain) | periplasm | - | WP_090039687.1 | -
Murein D,D-carboxypeptidase (murein5p5p) (periplasm) | H2O + Two linked disacharide pentapeptide murein units (uncrosslinked, middle of chain) → D-Alanine + Two linked disacharide pentapeptide and tetrapeptide murein units (uncrosslinked, middle of chain) | periplasm | 3.4.16.4 | WP_090040560.1 | -
Murein D,D-carboxypeptidase (murein5p4p) (periplasm) | H2O + Two linked disacharide pentapeptide and tetrapeptide murein units (uncrosslinked, middle of chain) → D-Alanine + Two linked disacharide tetrapeptide murein units (uncrosslinked, middle of chain) | periplasm | 3.4.16.4 | WP_090040560.1 | -

Genes: WP_090039687.1, WP_090040560.1, WP_090039223.1